Fatty acids biosynthesis in Neochlamydia S13

Genome GCF_000648235.2 (Chlamydiota); 10 of 15 orthologous groups present.

- AccA, Acetyl-CoA carboxylase alpha subunit (COG0825; EC 6.4.1.2): TY21_RS03680 (WP_042240892.1, 319 aa)
- AccB, Biotin carboxyl carrier protein (COG0511): TY21_RS10610 (WP_039383904.1, 163 aa)
- AccD, Acetyl-CoA carboxylase beta subunit (COG0777; EC 6.4.1.2): TY21_RS07390 (WP_042238358.1, 308 aa)
- FabD, Malonyl CoA-acyl carrier protein transacylase (COG0331; EC 2.3.1.39): TY21_RS02720 (WP_042241105.1, 313 aa)
- FabH, 3-oxoacyl-[acyl-carrier-protein] synthase III (COG0332; EC 2.3.1.41;EC 2.3.1.180): TY21_RS02715 (WP_042241109.1, 338 aa)
- FabG, 3-oxoacyl-[acyl-carrier-protein] reductase (COG1028; EC 1.1.1.100): TY21_RS02725 (WP_042241102.1, 246 aa), TY21_RS04160 (WP_042239051.1, 237 aa)
- FabA, 3-hydroxymyristoyl/3-hydroxydecanoyl-[acyl carrier protein] dehydratase (COG0764; EC 4.2.1.59): TY21_RS05560 (WP_042241341.1, 155 aa)
- FabI, Enoyl-[acyl-carrier-protein] reductase (COG0623; EC 1.3.1.9): TY21_RS04175 (WP_042239046.1, 300 aa)
- FabB, 3-oxoacyl-[acyl-carrier-protein] synthase (COG0304; EC 2.3.1.41): TY21_RS05310 (WP_042239744.1, 415 aa)
- AcpP, Acyl carrier protein (COG0236): TY21_RS02730 (WP_197725080.1, 79 aa), TY21_RS03570 (WP_232044400.1, 910 aa)
Not found in this genome: AccC (COG0439), PaaJ (COG0183), FadB (COG1250), CaiD (COG1024), CaiA (COG1960)
